L-rhamnose degradation in Antarctobacter albus

Class: Carbohydrate degradation. Proteins placed by automatic annotation (unreviewed entries).

Sub-pathway: glycerone phosphate from L-rhamnose
Step 1 of 3: L-rhamnose isomerase (EC 5.3.1.14). Genes: rhaA (OA50_04584, A0A0B3RSD3)
  L-rhamnopyranose = L-rhamnulose [RHEA:23160]
